# Lysine degradation - Spongiibacter sp. IMCC21906
KEGG pathway spoi00310
Organism: Spongiibacter sp. IMCC21906 (Prokaryotes > Bacteria > other Gammaproteobacteria > Spongiibacter)
Projected from a reference pathway through KEGG orthologs, so not all of it need apply to this organism.
Class: Metabolism > Amino acid metabolism

[Reactions]
* 5-Oxopentanoate <=> Glutarate. 5-Oxopentanoate + NAD+ + H2O <=> Glutarate + NADH + H+ (R02401, EC 1.2.1.20). Catalysed by succinate-semialdehyde dehydrogenase / glutarate-semialdehyde dehydrogenase: IMCC21906_03069, IMCC21906_00006.
* (S)-2-Hydroxyglutarate => 2-Oxoglutarate. (S)-2-Hydroxyglutarate + Quinone <=> 2-Oxoglutarate + Hydroquinone (R12217, EC 1.1.5.13). Catalysed by (S)-2-hydroxyglutarate dehydrogenase: IMCC21906_02766.
* Crotonoyl-CoA => (S)-3-Hydroxybutanoyl-CoA. (S)-3-Hydroxybutanoyl-CoA <=> Crotonoyl-CoA + H2O (R03026, EC 4.2.1.17). Catalysed by 3-hydroxyacyl-CoA dehydrogenase / enoyl-CoA hydratase / 3-hydroxybutyryl-CoA epimerase: IMCC21906_01386; 3-hydroxyacyl-CoA dehydrogenase / enoyl-CoA hydratase / 3-hydroxybutyryl-CoA epimerase / enoyl-CoA isomerase: IMCC21906_02146.
* (S)-3-Hydroxybutanoyl-CoA <=> Acetoacetyl-CoA. (S)-3-Hydroxybutanoyl-CoA + NAD+ <=> Acetoacetyl-CoA + NADH + H+ (R01975, EC 1.1.1.35). Catalysed by 3-hydroxyacyl-CoA dehydrogenase / enoyl-CoA hydratase / 3-hydroxybutyryl-CoA epimerase: IMCC21906_01386; 3-hydroxyacyl-CoA dehydrogenase / enoyl-CoA hydratase / 3-hydroxybutyryl-CoA epimerase / enoyl-CoA isomerase: IMCC21906_02146.
* Acetoacetyl-CoA => Acetyl-CoA. 2 Acetyl-CoA <=> CoA + Acetoacetyl-CoA (R00238, EC 2.3.1.9). Catalysed by acetyl-CoA C-acetyltransferase: IMCC21906_01560, IMCC21906_01379, IMCC21906_02723, IMCC21906_02729, IMCC21906_01015.
* [Dihydrolipoyllysine-residue succinyltransferase] S-glutaryldihydrolipoyllysine => Glutaryl-CoA. Glutaryl-CoA + Enzyme N6-(dihydrolipoyl)lysine <=> CoA + [Dihydrolipoyllysine-residue succinyltransferase] S-glutaryldihydrolipoyllysine (R02571, EC 2.3.1.61). Catalysed by 2-oxoglutarate dehydrogenase E2 component (dihydrolipoamide succinyltransferase): IMCC21906_02215.
* Enzyme N6-(dihydrolipoyl)lysine => Enzyme N6-(lipoyl)lysine. Enzyme N6-(dihydrolipoyl)lysine + NAD+ <=> Enzyme N6-(lipoyl)lysine + NADH + H+ (R07618, EC 1.8.1.4). Catalysed by dihydrolipoyl dehydrogenase: IMCC21906_02214.
* 4-Trimethylammoniobutanal => 4-Trimethylammoniobutanoate. 4-Trimethylammoniobutanal + NAD+ + H2O <=> 4-Trimethylammoniobutanoate + NADH + H+ (R03283, EC 1.2.1.3). Catalysed by aldehyde dehydrogenase (NAD+): IMCC21906_02563.
